A KEGG organism pathway
Organism: Bacillus aquiflavi (Prokaryotes > Bacteria > Bacilli > Bacillus)
Projected from a reference pathway through KEGG orthologs, so not all of it need apply to this organism.
Only part of this genome's gene assignments is listed here.

[Reactions]
* L-Tyrosine <=> 3-(4-Hydroxyphenyl)pyruvate. L-Tyrosine + 2-Oxoglutarate <=> 3-(4-Hydroxyphenyl)pyruvate + L-Glutamate (R00734, EC 2.6.1.1, 2.6.1.9). Catalysed by aspartate aminotransferase: K6959_09735; histidinol-phosphate aminotransferase: hisC (K6959_00790), hisC (K6959_09875).
* Homogentisate => 4-Maleylacetoacetate. Homogentisate + Oxygen <=> 4-Maleylacetoacetate (R02519, EC 1.13.11.5). Catalysed by homogentisate 1,2-dioxygenase: K6959_12290.
* 4-Fumarylacetoacetate => Acetoacetate + Fumarate. Acetoacetate + Fumarate <=> 4-Fumarylacetoacetate + H2O (R01364, EC 3.7.1.2). Catalysed by fumarylacetoacetase: fahA (K6959_12295).
* 2,5-Dihydroxybenzoate => Maleylpyruvate. 2,5-Dihydroxybenzoate + Oxygen <=> Maleylpyruvate (R02656, EC 1.13.11.4). Catalysed by gentisate 1,2-dioxygenase: K6959_12265.
* 4-Hydroxyphenylacetate => 3,4-Dihydroxyphenylacetate. 4-Hydroxyphenylacetate + Oxygen + NADH + H+ <=> 3,4-Dihydroxyphenylacetate + NAD+ + H2O (R02698, EC 1.14.14.9). Catalysed by 4-hydroxyphenylacetate 3-monooxygenase: K6959_02270.
* 4-Hydroxyphenylacetaldehyde => 4-Hydroxyphenylethanol. 4-Hydroxyphenylethanol + NAD+ <=> 4-Hydroxyphenylacetaldehyde + NADH + H+ (R04304, EC 1.1.1.90). Catalysed by aryl-alcohol dehydrogenase: K6959_08260.
* 3-Hydroxyphenylacetate => 3,4-Dihydroxyphenylacetate. 3-Hydroxyphenylacetate + Oxygen + NADH + H+ <=> 3,4-Dihydroxyphenylacetate + NAD+ + H2O (R03299, EC 1.14.14.9). Catalysed by 4-hydroxyphenylacetate 3-monooxygenase: K6959_02270.

Name of this pathway: Tyrosine metabolism - Bacillus aquiflavi
KEGG pathway baqu00350
Class: Metabolism > Amino acid metabolism
